A KEGG organism pathway
Organism: Mycolicibacterium doricum (Prokaryotes > Bacteria > Actinomycetota > Mycolicibacterium)
Derived from the reference map by orthology, which does not show that the pathway is active here.

Reaction sequence 1 (genes listed for only part of it):
1) Sulfur-carrier protein => Adenylyl-[sulfur-carrier protein]. Reaction R07459. No gene is listed for this step.
2) Adenylyl-[sulfur-carrier protein] => Thiocarboxy-[sulfur-carrier protein]. Reaction R07461. No gene is listed for this step.
3) New starting compound: Glycine => Iminoglycine. Glycine + Oxygen <=> Iminoglycine + Hydrogen peroxide (R07463, EC 1.4.3.19). Catalysed by glycine oxidase: thiO (MDOR_02400).
4) 1-Deoxy-D-xylulose 5-phosphate + Iminoglycine + Thiocarboxy-[sulfur-carrier protein] => 2-[(2R,5Z)-2-Carboxy-4-methylthiazol-5(2H)-ylidene]ethyl phosphate. 1-Deoxy-D-xylulose 5-phosphate + Iminoglycine + Thiocarboxy-[sulfur-carrier protein] <=> 2-[(2R,5Z)-2-Carboxy-4-methylthiazol-5(2H)-ylidene]ethyl phosphate + Sulfur-carrier protein + 2 H2O (R10247, EC 2.8.1.10). Catalysed by thiazole synthase: thiG (MDOR_02420).
5) 2-[(2R,5Z)-2-Carboxy-4-methylthiazol-5(2H)-ylidene]ethyl phosphate => 2-(2-Carboxy-4-methylthiazol-5-yl)ethyl phosphate. Reaction R09977. No gene is listed for this step.
6) New starting compound: Aminoimidazole ribotide => 4-Amino-2-methyl-5-(phosphooxymethyl)pyrimidine. Aminoimidazole ribotide + S-Adenosyl-L-methionine <=> 4-Amino-2-methyl-5-(phosphooxymethyl)pyrimidine + 5'-Deoxyadenosine + L-Methionine + Formate + CO (R03472, EC 4.1.99.17). Catalysed by phosphomethylpyrimidine synthase: thiC (MDOR_02530).
7) 4-Amino-2-methyl-5-(phosphooxymethyl)pyrimidine => 4-Amino-5-hydroxymethyl-2-methylpyrimidine diphosphate. ATP + 4-Amino-2-methyl-5-(phosphooxymethyl)pyrimidine <=> ADP + 4-Amino-5-hydroxymethyl-2-methylpyrimidine diphosphate (R04509, EC 2.7.4.7). Catalysed by hydroxymethylpyrimidine/phosphomethylpyrimidine kinase: thiD (MDOR_02520).
8) 4-Amino-5-hydroxymethyl-2-methylpyrimidine diphosphate + 2-(2-Carboxy-4-methylthiazol-5-yl)ethyl phosphate => Thiamin monophosphate. 4-Amino-5-hydroxymethyl-2-methylpyrimidine diphosphate + 2-(2-Carboxy-4-methylthiazol-5-yl)ethyl phosphate <=> Thiamin monophosphate + Diphosphate + CO2 (R10712, EC 2.5.1.3). Catalysed by thiamine-phosphate pyrophosphorylase: thiE (MDOR_02390).
9) Thiamin monophosphate => Thiamin diphosphate. ATP + Thiamin monophosphate <=> ADP + Thiamin diphosphate (R00617, EC 2.7.4.16). Catalysed by thiamine-monophosphate kinase: thiL (MDOR_13190).

Reaction sequence 2 (genes listed for only part of it):
1) 5-(2-Hydroxyethyl)-4-methylthiazole => 4-Methyl-5-(2-phosphooxyethyl)thiazole. Reaction R04448. No gene is listed for this step.
2) New starting compound: 4-Amino-5-hydroxymethyl-2-methylpyrimidine => 4-Amino-2-methyl-5-(phosphooxymethyl)pyrimidine. ATP + 4-Amino-5-hydroxymethyl-2-methylpyrimidine <=> ADP + 4-Amino-2-methyl-5-(phosphooxymethyl)pyrimidine (R03471, EC 2.7.1.49). Catalysed by hydroxymethylpyrimidine/phosphomethylpyrimidine kinase: thiD.
3) 4-Amino-2-methyl-5-(phosphooxymethyl)pyrimidine => 4-Amino-5-hydroxymethyl-2-methylpyrimidine diphosphate. Reaction R04509 (thiD), as in step 7 of reaction sequence 1.
4) 4-Amino-5-hydroxymethyl-2-methylpyrimidine diphosphate + 4-Methyl-5-(2-phosphooxyethyl)thiazole => Thiamin monophosphate. 4-Amino-5-hydroxymethyl-2-methylpyrimidine diphosphate + 4-Methyl-5-(2-phosphooxyethyl)thiazole <=> Diphosphate + Thiamin monophosphate (R03223, EC 2.5.1.3). Catalysed by thiamine-phosphate pyrophosphorylase: thiE.

Further reactions:
  Thiamin monophosphate => Thiamine. Thiamin monophosphate + H2O <=> Thiamine + Orthophosphate (R02135, EC 3.1.3.100). Catalysed by ribosome biogenesis GTPase / thiamine phosphate phosphatase: MDOR_09390.
  Thiamin diphosphate => Thiamin monophosphate. Thiamin diphosphate + H2O <=> Thiamin monophosphate + Orthophosphate (R00615, EC 3.6.1.-). Catalysed by ribosome biogenesis GTPase / thiamine phosphate phosphatase: MDOR_09390.
  Thiamin diphosphate => Thiamin triphosphate. Thiamin diphosphate + ADP <=> Thiamin triphosphate + AMP (R11319, EC 2.7.4.3). Catalysed by adenylate kinase: adk (MDOR_06650).
  Thiamine => 4-Amino-5-hydroxymethyl-2-methylpyrimidine + 5-(2-Hydroxyethyl)-4-methylthiazole. Thiamine + H2O <=> 4-Amino-5-hydroxymethyl-2-methylpyrimidine + 5-(2-Hydroxyethyl)-4-methylthiazole + H+ (R02133, EC 3.5.99.2). Catalysed by thiaminase (transcriptional activator TenA): MDOR_01240.
  4-Amino-5-aminomethyl-2-methylpyrimidine => 4-Amino-5-hydroxymethyl-2-methylpyrimidine. 4-Amino-5-aminomethyl-2-methylpyrimidine + H2O <=> 4-Amino-5-hydroxymethyl-2-methylpyrimidine + Ammonia (R09993, EC 3.5.99.2). Catalysed by thiaminase (transcriptional activator TenA): MDOR_01240.
  D-Glyceraldehyde 3-phosphate + Pyruvate => 1-Deoxy-D-xylulose 5-phosphate. Pyruvate + D-Glyceraldehyde 3-phosphate <=> 1-Deoxy-D-xylulose 5-phosphate + CO2 (R05636, EC 2.2.1.7). Catalysed by 1-deoxy-D-xylulose-5-phosphate synthase: dxs (MDOR_15590).
  [Enzyme]-cysteine + L-Cysteine => [Enzyme]-S-sulfanylcysteine. [Enzyme]-cysteine + L-Cysteine <=> [Enzyme]-S-sulfanylcysteine + L-Alanine (R07460, EC 2.8.1.7). Catalysed by cysteine desulfurase: MDOR_12700.

The pathway described above: Thiamine metabolism - Mycolicibacterium doricum
KEGG pathway mdr00730
Class: Metabolism > Metabolism of cofactors and vitamins
